Pathway: mTOR signaling pathway - Salmo trutta (river trout)
KEGG pathway stru04150
Organism: Salmo trutta (river trout) (Eukaryotes > Animals > Fishes > other Teleostei)
Genes are placed on KEGG's reference pathway by orthology. The organism may not use every step.
Class: Environmental Information Processing > Signal transduction

The mammalian (mechanistic) target of rapamycin (mTOR) is a highly conserved serine/threonine protein kinase, which exists in two complexes termed mTOR complex 1 (mTORC1) and 2 (mTORC2). mTORC1 contains mTOR, Raptor, PRAS40, Deptor, mLST8, Tel2 and Tti1. mTORC1 is activated by the presence of growth factors, amino acids, energy status, stress and oxygen levels to regulate several biological processes, including lipid metabolism, autophagy, protein synthesis and ribosome biogenesis. On the other hand, mTORC2, which consists of mTOR, mSin1, Rictor, Protor, Deptor, mLST8, Tel2 and Tti1, responds to growth factors and controls cytoskeletal organization, metabolism and survival.

## Interactions and regulation (reference wiring, genes placed by orthology)
- Key: -> activation, -| inhibition, => induced expression, =| repressed expression, --- binding, -+- dissociation, ..> indirect effect, -/- lost interaction, ... state change.
- L-Leucine -| sesn2
- sesn2 -| mios group (mios, seh1l, wdr24, wdr59, sec13, 115177992 [MIOS], 115188988 [SEH1], 115188993 [SEH1], 115200920 [WDR24])
- mios group -| depdc5 group (depdc5, 115150940 [NPRL2], 115207491 [NPRL2], 115171211 [NPRL3], 115198922 [NPRL3])
- depdc5 group -| rraga
- rraga --- rragd group (rragd, 115175599 [RRAGC_D], 115176944 [RRAGC_D], 115177135 [RRAGC_D])
- L-Arginine -| castor1/115200500 [CASTOR1]
- castor1/115200500 [CASTOR1] -| mios group
- castor1/115200500 [CASTOR1] --- castor2/115148602 [CASTOR2]
- slc7a5 group (slc7a5, 115151845 [SLC7A5], 115166038 [SLC7A5], 115166716 [SLC7A5], 115168924 [SLC7A5], 115203598 [SLC7A5]) --- 115154659 [SLC3A2] group (115154659 [SLC3A2], 115162986 [SLC3A2], 115194718 [SLC3A2], 115204257 [SLC3A2])
- AMP -> prkaa2 group (prkaa2, 115158481 [PRKAA], 115159798 [PRKAA], 115203857 [PRKAA])
- prkaa2 group -> the complex of tsc1a group (tsc1a, tsc2, 115159506 [TSC1], 115204136 [TSC1]) + tbc1d7 (phosphorylation)
- prkaa2 group -| mtor (phosphorylation)
- the complex of tsc1a group + tbc1d7 -| rheb group (rheb, 115150267 [RHEB], 115150574 [RHEB], 115157597 [RHEB], 115184904 [RHEB], 115207837 [RHEB])
- rheb group -> mtor
- mtor --- mlst8; 115200773 [TELO2]; rptor; tti1
- mtor -> clip1b group (clip1b, clip1a, 115159257 [CLIP1], 115164471 [CLIP1]); 115173834 [GRB10] group (115173834 [GRB10], 115175628 [GRB10], 115176393 [GRB10], 115180502 [GRB10]); 115150176 [LPIN] group (115150176 [LPIN], 115154573 [LPIN], 115162510 [LPIN], 115172803 [LPIN], 115195788 [LPIN], 115208294 [LPIN]); rps6kb1a group (rps6kb1a, 115154330 [RPS6KB], 115163489 [RPS6KB], 115191963 [RPS6KB], 115202102 [RPS6KB], 115206403 [RPS6KB]) (phosphorylation)
- mtor -| ulk1a group (ulk1a, 115159639 [ULK1], 115204015 [ULK1], 115163563 [ULK2], 115206463 [ULK2]); eif4ebp1/115200186 [EIF4EBP1] (phosphorylation)
- 115200773 [TELO2] --- tti1
- eif4ebp1/115200186 [EIF4EBP1] -| eif4e1c group (eif4e1c, eif4e2, eif4ea, eif4eb, eif4e2rs1, eif4e1b, 115162196 [EIF4E], 115193565 [EIF4E])
- rps6kb1a group -> 115150164 [EIF4B] group (115150164 [EIF4B], 115165415 [EIF4B], 115169000 [EIF4B], 115208311 [EIF4B]); 115192082 [RP-S6e]/115202045 [RP-S6e] (phosphorylation)
- the complex of 115151815 [STK11] group (115151815 [STK11], 115157419 [STK11], 115158222 [STK11], 115169402 [STK11]) + stradb group (stradb, 115171527 [STRADA], 115203868 [STRADA], 115182107 [STRADB], 115189771 [STRADB]) + cab39l group (cab39l, cab39l1, 115160598 [CAB39], 115163653 [CAB39], 115179761 [CAB39], 115206541 [CAB39]) -> prkaa2 group (phosphorylation)
- slc38a9 -> lamtor1 group (lamtor1, lamtor3, lamtor5, 115206591 [LAMTOR1], 115176831 [LAMTOR2], 115178632 [LAMTOR2], 115172467 [LAMTOR3], 115180643 [LAMTOR4], 115198683 [LAMTOR4], 115165346 [LAMTOR5])
- lamtor1 group -> the complex of rraga + rragd group
- the complex of rraga + rragd group -> mtor
- atp6v1ab group (atp6v1ab, atp6v1b2, atp6v1g1, atp6v1h, 115154796 [ATPeV1A], 115195476 [ATPeV1A], 115204399 [ATPeV1A], 115153160 [ATPeV1B], 115193839 [ATPeV1B], 115176536 [ATPeV1C], 115181208 [ATPeV1C], 115159090 [ATPeV1D], 115174611 [ATPeV1D], 115180012 [ATPeV1E], 115197429 [ATPeV1E], 115198928 [ATPeV1E], 115180644 [ATPeV1F], 115198682 [ATPeV1F], 115159717 [ATPeV1G], 115157691 [ATPeV1H]) -> lamtor1 group
- fnip1/115148553 [FNIP1] --- flcn/115177316 [FLCN]
- the complex of flcn/115177316 [FLCN] + fnip1/115148553 [FNIP1] -> the complex of rraga + rragd group
- skp2 -| rraga (ubiquitination)
- 115154054 [RNF152] group (115154054 [RNF152], 115157034 [RNF152], 115169742 [RNF152], 115195862 [RNF152]) -| rraga (ubiquitination)
- wnt1 group (wnt1, wnt2ba, wnt2, wnt3a, wnt4, wnt5a, wnt7aa, wnt7ab, wnt7ba, wnt7bb, wnt9a, wnt10b, wnt11f2, 115165508 [WNT1], 115152320 [WNT2], 115207437 [WNT2], 115158435 [WNT3], 115169582 [WNT3], 115201053 [WNT3], 115177195 [WNT4], 115185210 [WNT4], 115188006 [WNT4], 115188256 [WNT5], 115189962 [WNT5], 115156104 [WNT6], 115160681 [WNT6], 115168407 [WNT7], 115192675 [WNT7], 115198639 [WNT7], 115153350 [WNT8], 115164069 [WNT8], 115164692 [WNT8], 115193596 [WNT8], 115169581 [WNT9], 115171144 [WNT9], 115198259 [WNT9], 115156103 [WNT10], 115160682 [WNT10], 115165509 [WNT10], 115148895 [WNT11], 115154354 [WNT11], 115154548 [WNT11], 115180444 [WNT16], 115198810 [WNT16]) -> the complex of fzd3a group (fzd3a, fzd4, fzd8a, 115155413 [FZD1_7], 115175800 [FZD1_7], 115176472 [FZD1_7], 115179315 [FZD1_7], 115181837 [FZD1_7], 115196030 [FZD1_7], 115171126 [FZD2], 115198123 [FZD2], 115162503 [FZD3], 115167114 [FZD3], 115172796 [FZD3], 115155564 [FZD5_8], 115156871 [FZD5_8], 115160889 [FZD5_8], 115169824 [FZD5_8], 115179743 [FZD5_8], 115196473 [FZD5_8], 115176348 [FZD6], 115182202 [FZD6], 115148709 [FZD9_10], 115154203 [FZD9_10], 115163206 [FZD9_10], 115164603 [FZD9_10], 115200042 [FZD9_10], 115206151 [FZD9_10]) + lrp5/115151831 [LRP5_6]
- the complex of fzd3a group + lrp5/115151831 [LRP5_6] -> 115155022 [DVL] group (115155022 [DVL], 115156765 [DVL], 115162875 [DVL], 115168869 [DVL], 115169930 [DVL], 115194276 [DVL], 115198278 [DVL], 115205843 [DVL])
- 115155022 [DVL] group -| 115155817 [GSK3B] group (115155817 [GSK3B], 115161154 [GSK3B], 115179842 [GSK3B], 115195960 [GSK3B])
- 115155817 [GSK3B] group -> the complex of tsc1a group + tbc1d7 (phosphorylation)
- tnfa/115175311 [TNF] -> tnfrsf1a/115187990 [TNFRSF1A]
- tnfrsf1a/115187990 [TNFRSF1A] -> ikbkb
- ikbkb -| the complex of tsc1a group + tbc1d7 (phosphorylation)
- fzd3a group --- lrp5/115151831 [LRP5_6]
- ddit4/115193598 [DDIT4] -> the complex of tsc1a group + tbc1d7
- si:dkeyp-97e7.9/115182470 [DEPTOR]/115190905 [DEPTOR] -| mtor
- ptenb group (ptenb, 115153219 [PTEN], 115193756 [PTEN], 115201167 [PTEN]) -| Phosphatidylinositol-3,4,5-trisphosphate (phosphorylation)
- Phosphatidylinositol-3,4,5-trisphosphate -> pdpk1b group (pdpk1b, 115171189 [PDPK1], 115198728 [PDPK1], 115200924 [PDPK1])
- pdpk1b group -> akt2 group (akt2, akt3a, 115154910 [AKT], 115162386 [AKT], 115172667 [AKT], 115174699 [AKT], 115178760 [AKT], 115191758 [AKT], 115204542 [AKT], 115206563 [AKT], 115208587 [AKT]) (phosphorylation)
- akt2 group -> 115158948 [IKBKA]/115162780 [IKBKA]/115201018 [IKBKA]
- akt2 group -| 115171487 [AKT1S1]/115203079 [AKT1S1]; the complex of tsc1a group + tbc1d7 (phosphorylation)
- 115171487 [AKT1S1]/115203079 [AKT1S1] -| rptor; mtor
- 115158948 [IKBKA]/115162780 [IKBKA]/115201018 [IKBKA] -> mtor (phosphorylation)
- mtor --- 115149229 [RICTOR]/115159348 [RICTOR]/115164228 [RICTOR]
- mtor -> rhoab group (rhoab, 115150254 [RHOA], 115150994 [RHOA], 115165260 [RHOA], 115165905 [RHOA], 115168240 [RHOA], 115168296 [RHOA], 115208179 [RHOA]); prkcab group (prkcab, 115177626 [PRKCA], 115205322 [PRKCA], 115208609 [PRKCA], 115181935 [PRKCB], 115182231 [PRKCB]); 115174101 [SGK1]/115175621 [SGK1]/115187313 [SGK1] (phosphorylation)
- 115149229 [RICTOR]/115159348 [RICTOR]/115164228 [RICTOR] --- mapkap1; prr5l/115152099 [PRR5]/115188450 [PRR5]
- 115180501 [IGF1] group (115180501 [IGF1], 115198940 [IGF1], 115148215 [INS], 115153684 [INS], 115190165 [INS]) -> igf1ra group (igf1ra, 115151978 [IGF1R], 115182685 [IGF1R], 115203659 [IGF1R], 115157526 [INSR], 115158830 [INSR], 115169288 [INSR], 115192162 [INSR])
- igf1ra group -> grb2b group (grb2b, 115147195 [GRB2], 115171377 [GRB2], 115177728 [GRB2]); irs1 group (irs1, 115148954 [IRS1], 115154413 [IRS1], 115194272 [IRS1], 115198274 [IRS1])
- grb2b group -> sos2 group (sos2, sos1, 115161897 [SOS], 115178772 [SOS])
- sos2 group -> 115152114 [HRAS] group (115152114 [HRAS], 115197299 [HRAS], 115152163 [KRAS], 115171866 [KRAS], 115197360 [KRAS], 115207704 [KRAS])
- 115152114 [HRAS] group -> raf1b group (raf1b, raf1a, 115183182 [BRAF], 115183708 [BRAF], 115168396 [RAF1])
- raf1b group -> map2k1 group (map2k1, map2k2b, 115158253 [MAP2K2], 115169411 [MAP2K2], 115192626 [MAP2K2]) (phosphorylation)
- map2k1 group -> 115165075 [ERK] group (115165075 [ERK], 115170800 [ERK], 115192138 [ERK], 115200671 [ERK]) (phosphorylation)
- 115165075 [ERK] group -> rps6kal group (rps6kal, 115151715 [RPS6KA], 115153452 [RPS6KA], 115154782 [RPS6KA], 115162588 [RPS6KA], 115172888 [RPS6KA], 115201621 [RPS6KA], 115204387 [RPS6KA]) (phosphorylation)
- 115165075 [ERK] group -| the complex of tsc1a group + tbc1d7 (phosphorylation)
- rps6kal group -| the complex of tsc1a group + tbc1d7 (phosphorylation)
- irs1 group -> pik3ca group (pik3ca, pik3cd, pik3r1, 115156658 [PIK3CA_B_D], 115163651 [PIK3CA_B_D], 115170061 [PIK3CA_B_D], 115206538 [PIK3CA_B_D], 115151679 [PIK3R1_2_3], 115156743 [PIK3R1_2_3], 115157257 [PIK3R1_2_3], 115158103 [PIK3R1_2_3], 115158753 [PIK3R1_2_3], 115167650 [PIK3R1_2_3], 115169527 [PIK3R1_2_3], 115169950 [PIK3R1_2_3], 115192204 [PIK3R1_2_3], 115203963 [PIK3R1_2_3]) (phosphorylation)
- pik3ca group -> Phosphatidylinositol-3,4,5-trisphosphate
- pik3ca group -> mtor (phosphorylation)
- 115173834 [GRB10] group -| igf1ra group
- rps6kb1a group -| irs1 group (phosphorylation)

## Genes
- 115147195: growth factor receptor-bound protein 2 [K04364]
- tsc2 (115147613): tuberin isoform X1 [K07207]
- 115148215: insulin [K04526]
- wnt11f2 (115148245): protein Wnt-11-like [K01384]
- 115148553: folliculin-interacting protein 1 [K20400]
- 115148602: cytosolic arginine sensor for mTORC1 subunit 2 [K23081]
- 115148709: frizzled-9 [K02842]
- rps6kb1a (115148872): ribosomal protein S6 kinase beta-1-like isoform X1 [K04688; EC 2.7.11.1]
- 115148895: protein Wnt-11-like [K01384]
- 115148954: insulin receptor substrate 1 [K16172]
- rraga (115149054): Ras-related GTP-binding protein A/B [K16185]
- 115149229: rapamycin-insensitive companion of mTOR [K08267]
- skp2 (115149232): S-phase kinase-associated protein 2 isoform X1 [K03875]
- clip1b (115149295): CAP-Gly domain-containing linker protein 1-like isoform X1 [K10421]
- raf1b (115149903): RAF proto-oncogene serine/threonine-protein kinase isoform X1 [K04366; EC 2.7.11.1]
- wnt7aa (115149919): protein Wnt-7a-like [K00572]
- sec13 (115150031): protein SEC13 homolog [K14004]
- 115150164: translation initiation factor 4B [K03258]
- 115150176: phosphatidate phosphatase LPIN [K15728; EC 3.1.3.4]
- 115150254: Ras homolog gene family, member A [K04513]
- 115150267: Ras homolog enriched in brain [K07208]
- 115150574: Ras homolog enriched in brain [K07208]
- wnt4 (115150658): protein Wnt-4a-like [K00408]
- si:dkeyp-97e7.9 (115150837): DEP domain-containing mTOR-interacting protein [K20402]
- 115150940: nitrogen permease regulator 2 [K20405]
- wnt2ba (115150990): protein Wnt-2b-A-like [K00182]
- 115150994: Ras homolog gene family, member A [K04513]
- atp6v1ab (115151433): V-type H+-transporting ATPase subunit A [K02145; EC 7.1.2.2]
- 115151679: phosphoinositide-3-kinase regulatory subunit alpha/beta/delta [K02649]
- 115151715: ribosomal protein S6 kinase alpha-3 isoform X1 [K04373; EC 2.7.11.1]
- 115151815: serine/threonine-protein kinase STK11-like isoform X1 [K07298; EC 2.7.11.1]
- 115151831: low density lipoprotein receptor-related protein 5/6 [K03068]
- 115151845: large neutral amino acids transporter small subunit 1-like [K13780]
- 115151978: insulin-like growth factor 1 receptor [K05087; EC 2.7.10.1]
- 115152099: proline-rich protein 5 [K20411]
- 115152114: GTPase HRas [K02833]
- 115152163: GTPase KRas [K07827]
- 115152320: protein Wnt-2-like isoform X1 [K00182]
- ddit4 (115152742): DNA damage-inducible transcript 4 protein [K08270]
- 115153160: V-type H+-transporting ATPase subunit B [K02147]
- 115153219: phosphatidylinositol-3,4,5-trisphosphate 3-phosphatase and dual-specificity protein phosphatase PTEN [K01110; EC 3.1.3.16, 3.1.3.48, 3.1.3.67]
- 115153350: protein Wnt-8b [K00714]
- eif4e1c (115153375): translation initiation factor 4E [K03259]
- 115153452: ribosomal protein S6 kinase alpha-2-like isoform X1 [K04373; EC 2.7.11.1]
- fzd8a (115153600): frizzled-8a [K02375]
- 115153684: insulin [K04526]
- 115154054: E3 ubiquitin-protein ligase RNF152 [K15705; EC 2.3.2.27]
- castor2 (115154077): cytosolic arginine sensor for mTORC1 subunit 2 [K23081]
- 115154203: frizzled-9-like [K02842]
- 115154330: ribosomal protein S6 kinase beta-1-like isoform X1 [K04688; EC 2.7.11.1]
- 115154354: protein Wnt-11-like [K01384]
- 115154413: insulin receptor substrate 1 [K16172]
- 115154548: protein Wnt-11-like [K01384]
- 115154573: phosphatidate phosphatase LPIN [K15728; EC 3.1.3.4]
- 115154659: 4F2 cell-surface antigen heavy chain-like [K06519]
- 115154782: ribosomal protein S6 kinase alpha-3-like isoform X1 [K04373; EC 2.7.11.1]
- 115154796: V-type H+-transporting ATPase subunit A [K02145; EC 7.1.2.2]
- 115154910: RAC-beta serine/threonine-protein kinase-like [K04456; EC 2.7.11.1]
- 115155022: segment polarity protein dishevelled [K02353]
- fnip1 (115155072): folliculin-interacting protein 1 [K20400]
- 115155413: frizzled-7-A-like isoform X1 [K02432]
- 115155564: frizzled-5-like [K02375]
- 115155817: glycogen synthase kinase-3 beta-like isoform X1 [K03083; EC 2.7.11.26]
- 115156103: protein Wnt-10a-like isoform X1 [K01357]
- 115156104: protein Wnt-6-like isoform X1 [K00445]
- 115156658: phosphatidylinositol-4,5-bisphosphate 3-kinase catalytic subunit alpha/beta/delta [K00922; EC 2.7.1.153]
- 115156743: phosphoinositide-3-kinase regulatory subunit alpha/beta/delta [K02649]
- 115156765: segment polarity protein dishevelled [K02353]
- 115156871: frizzled-8 [K02375]
- 115157034: E3 ubiquitin-protein ligase RNF152 [K15705; EC 2.3.2.27]
- ptenb (115157104): phosphatidylinositol-3,4,5-trisphosphate 3-phosphatase and dual-specificity protein phosphatase PTEN [K01110; EC 3.1.3.16, 3.1.3.48, 3.1.3.67]
- wnt3a (115157195): protein Wnt-3a-like [K00312]
- wnt9a (115157197): protein Wnt-9a-like [K01064]
- 115157257: phosphoinositide-3-kinase regulatory subunit alpha/beta/delta [K02649]
- map2k2b (115157409): dual specificity mitogen-activated protein kinase kinase 2-like [K04369; EC 2.7.12.2]
- 115157419: serine/threonine-protein kinase STK11-like [K07298; EC 2.7.11.1]
- 115157526: insulin receptor-like isoform X1 [K04527; EC 2.7.10.1]
- 115157597: Ras homolog enriched in brain [K07208]
- 115157691: V-type H+-transporting ATPase subunit H [K02144]
- 115158103: phosphoinositide-3-kinase regulatory subunit alpha/beta/delta [K02649]
- 115158222: serine/threonine-protein kinase STK11-like [K07298; EC 2.7.11.1]
- 115158253: dual specificity mitogen-activated protein kinase kinase 2 [K04369; EC 2.7.12.2]
- pik3ca (115158422): phosphatidylinositol 4,5-bisphosphate 3-kinase catalytic subunit alpha isoform isoform X1 [K00922; EC 2.7.1.153]
- 115158435: proto-oncogene Wnt-3-like isoform X1 [K00312]
- 115158481: 5'-AMP-activated protein kinase catalytic subunit alpha-2-like isoform X1 [K07198; EC 2.7.11.31]
- 115158753: phosphoinositide-3-kinase regulatory subunit alpha/beta/delta [K02649]
- 115158830: insulin receptor-like isoform X1 [K04527; EC 2.7.10.1]
- 115158948: inhibitor of nuclear factor kappa-B kinase subunit alpha-like [K04467; EC 2.7.11.10]
- 115159090: V-type H+-transporting ATPase subunit D [K02149]
- 115159257: CAP-Gly domain-containing linker protein 1-like isoform X1 [K10421]
- 115159348: rapamycin-insensitive companion of mTOR [K08267]
- depdc5 (115159466): GATOR complex protein DEPDC5 isoform X1 [K20404]
- 115159506: tuberous sclerosis 1 [K07206]
- pdpk1b (115159572): 3-phosphoinositide-dependent protein kinase 1-like [K06276; EC 2.7.11.1]
- 115159639: serine/threonine-protein kinase ULK1-like isoform X1 [K21357; EC 2.7.11.1]
- wdr24 (115159675): SEA/GATOR complex protein SEA2/WDR24 [K20408]
- pik3r1 (115159695): phosphoinositide-3-kinase regulatory subunit alpha/beta/delta [K02649]
- 115159717: V-type H+-transporting ATPase subunit G [K02152]
- 115159798: 5'-AMP-activated protein kinase catalytic subunit alpha-1-like [K07198; EC 2.7.11.31]
- slc38a9 (115160083): sodium-coupled neutral amino acid transporter 9 isoform X1 [K14995]
- mapkap1 (115160134): target of rapamycin complex 2 subunit MAPKAP1 [K20410]
- 115160598: calcium binding protein 39 [K08272]
- 115160681: protein Wnt-6-like [K00445]
- 115160682: protein Wnt-10a isoform X1 [K01357]
- 115160889: frizzled-5-like [K02375]
- 115161154: glycogen synthase kinase-3 beta isoform X1 [K03083; EC 2.7.11.26]
- 115161897: son of sevenless [K03099]
- lamtor3 (115162180): ragulator complex protein LAMTOR3 [K04370]
- 115162196: translation initiation factor 4E [K03259]
- 115162386: RAC-alpha serine/threonine-protein kinase-like isoform X1 [K04456; EC 2.7.11.1]
- 115162503: frizzled-3 [K02329]
- 115162510: phosphatidate phosphatase LPIN [K15728; EC 3.1.3.4]
- 115162588: ribosomal protein S6 kinase alpha-1 isoform X1 [K04373; EC 2.7.11.1]
- 115162780: inhibitor of nuclear factor kappa-B kinase subunit alpha-like isoform X1 [K04467; EC 2.7.11.10]
- 115162875: segment polarity protein dishevelled [K02353]
- 115162986: 4F2 cell-surface antigen heavy chain-like [K06519]
- 115163206: frizzled-9 [K02842]
- 115163489: ribosomal protein S6 kinase beta-1-like [K04688; EC 2.7.11.1]
- 115163563: serine/threonine-protein kinase ULK2-like isoform X1 [K08269; EC 2.7.11.1]
- 115163651: phosphatidylinositol-4,5-bisphosphate 3-kinase catalytic subunit alpha/beta/delta [K00922; EC 2.7.1.153]
- 115163653: calcium binding protein 39 [K08272]
- akt2 (115163684): RAC-beta serine/threonine-protein kinase-like [K04456; EC 2.7.11.1]
- fzd4 (115163703): frizzled-4 [K02354]
- lamtor1 (115163713): ragulator complex protein LAMTOR1 [K20397]
- 115164069: protein Wnt-8a-like [K00714]
- castor1 (115164135): cytosolic arginine sensor for mTORC1 subunit 1 [K23080]
- 115164228: rapamycin-insensitive companion of mTOR [K08267]
- eif4ebp1 (115164452): eukaryotic translation initiation factor 4E binding protein 1 [K07205]
- 115164471: CAP-Gly domain-containing linker protein 1-like isoform X1 [K10421]
- 115164603: frizzled-10 [K02842]
- 115164692: protein Wnt-8a-like [K00714]
- 115165075: mitogen-activated protein kinase 1 [K04371; EC 2.7.11.24]
- 115165260: Ras homolog gene family, member A [K04513]
- 115165346: ragulator complex protein LAMTOR5 [K16344]
- 115165415: translation initiation factor 4B [K03258]
- 115165508: protein Wnt-1-like isoform X1 [K03209]
- 115165509: protein Wnt-10b-like [K01357]
- 115165905: Ras homolog gene family, member A [K04513]
- pik3cd (115165908): phosphatidylinositol 4,5-bisphosphate 3-kinase catalytic subunit delta isoform isoform X1 [K00922; EC 2.7.1.153]
- 115166038: large neutral amino acids transporter small subunit 1-like [K13780]
- mtor (115166084): serine/threonine-protein kinase mTOR isoform X1 [K07203; EC 2.7.11.1]
- rps6kal (115166122): ribosomal protein S6 kinase alpha-6 isoform X1 [K04373; EC 2.7.11.1]
- wnt7ab (115166130): protein Wnt-7a-like [K00572]
- raf1a (115166136): RAF proto-oncogene serine/threonine-protein kinase-like isoform X1 [K04366; EC 2.7.11.1]
- rhoab (115166252): Ras homolog gene family, member A [K04513]
- 115166716: large neutral amino acids transporter small subunit 1-like isoform X1 [K13780]
- 115167114: frizzled-3-like isoform X1 [K02329]
- 115167650: phosphoinositide-3-kinase regulatory subunit alpha/beta/delta [K02649]
- tsc1a (115167676): hamartin isoform X1 [K07206]
- wnt1 (115167848): protein Wnt-1 isoform X1 [K03209]
- wnt10b (115167850): protein Wnt-10b-like [K01357]
- tti1 (115168153): TELO2-interacting protein 1 homolog isoform X1 [K20403]
- 115168240: Ras homolog gene family, member A [K04513]
- 115168296: Ras homolog gene family, member A [K04513]
- 115168396: RAF proto-oncogene serine/threonine-protein kinase-like isoform X1 [K04366; EC 2.7.11.1]
- 115168407: protein Wnt-7a [K00572]
- wnt5a (115168542): protein Wnt-5a [K00444]
- lamtor5 (115168670): ragulator complex protein LAMTOR5 [K16344]
- 115168869: segment polarity protein dishevelled [K02353]
- 115168924: large neutral amino acids transporter small subunit 1-like [K13780]
- 115169000: translation initiation factor 4B [K03258]
- 115169288: insulin receptor-like [K04527; EC 2.7.10.1]
- eif4e2 (115169353): eukaryotic translation initiation factor 4E type 2 isoform X1 [K03259]
- 115169402: serine/threonine-protein kinase STK11-like [K07298; EC 2.7.11.1]
- 115169411: dual specificity mitogen-activated protein kinase kinase 2-like [K04369; EC 2.7.12.2]
- 115169527: phosphoinositide-3-kinase regulatory subunit alpha/beta/delta [K02649]
- 115169581: protein Wnt-9a-like [K01064]
- 115169582: protein Wnt-3a [K00312]
- 115169742: E3 ubiquitin-protein ligase RNF152 [K15705; EC 2.3.2.27]
- 115169824: frizzled-8-like [K02375]
- 115169930: segment polarity protein dishevelled [K02353]
- 115169950: phosphoinositide-3-kinase regulatory subunit alpha/beta/delta [K02649]
- 115170061: phosphatidylinositol-4,5-bisphosphate 3-kinase catalytic subunit alpha/beta/delta [K00922; EC 2.7.1.153]
- atp6v1h (115170258): V-type H+-transporting ATPase subunit H [K02144]
- 115170800: mitogen-activated protein kinase 1-like [K04371; EC 2.7.11.24]
- eif4ea (115170879): translation initiation factor 4E [K03259]
- 115171126: frizzled-2-like [K02235]
- 115171144: protein Wnt-9b-like [K01064]
- 115171189: 3-phosphoinositide-dependent protein kinase 1-like isoform X1 [K06276; EC 2.7.11.1]
- 115171211: nitrogen permease regulator 3 [K20406]
- 115171377: growth factor receptor-bound protein 2 [K04364]
- 115171487: proline-rich AKT1 substrate 1 [K16184]
- 115171527: STE20-related kinase adapter protein alpha-like isoform X1 [K08271]
- prkcab (115171658): protein kinase C alpha type-like [K02677; EC 2.7.11.13]
- 115171866: GTPase KRas [K07827]
- rragd (115172306): Ras-related GTP-binding protein C/D [K16186]
- 115172467: ragulator complex protein LAMTOR3 [K04370]
- eif4eb (115172478): translation initiation factor 4E [K03259]
- 115172667: RAC-alpha serine/threonine-protein kinase-like [K04456; EC 2.7.11.1]
- 115172796: frizzled-3-like [K02329]
- 115172803: phosphatidate phosphatase LPIN [K15728; EC 3.1.3.4]
- 115172888: ribosomal protein S6 kinase 2 alpha-like isoform X1 [K04373; EC 2.7.11.1]
- sos2 (115172982): son of sevenless homolog 2 [K03099]
- 115173834: growth factor receptor-bound protein 10 [K20064]
- 115174101: serine/threonine-protein kinase Sgk1-like [K13302; EC 2.7.11.1]
- tnfa (115174125): tumor necrosis factor-like [K03156]
- fzd3a (115174538): frizzled-3a [K02329]
- 115174611: V-type H+-transporting ATPase subunit D [K02149]
- 115174699: RAC-alpha serine/threonine-protein kinase isoform X1 [K04456; EC 2.7.11.1]
- 115175311: tumor necrosis factor-like [K03156]
- 115175599: Ras-related GTP-binding protein C/D [K16186]
- 115175621: serine/threonine-protein kinase Sgk1-like isoform X1 [K13302; EC 2.7.11.1]
- 115175628: growth factor receptor-bound protein 10 [K20064]
- 115175800: frizzled-1 isoform X1 [K02432]
- seh1l (115176264): nucleoporin SEH1 [K14299]
- 115176348: frizzled-6 [K02376]
- 115176393: growth factor receptor-bound protein 10 [K20064]
- 115176472: frizzled-1 [K02432]
- 115176536: V-type H+-transporting ATPase subunit C [K02148]
- tnfrsf1a (115176742): tumor necrosis factor receptor superfamily member 1A-like [K03158]
- 115176831: ragulator complex protein LAMTOR2 [K20398]
- 115176944: Ras-related GTP-binding protein C/D [K16186]
- mios (115176971): SEA/GATOR complex protein SEA4/MIOS [K20407]
- 115177135: Ras-related GTP-binding protein C/D [K16186]
- 115177195: protein Wnt-4-like [K00408]
- 115177316: folliculin [K09594]
- 115177626: protein kinase C alpha type-like [K02677; EC 2.7.11.13]
- 115177728: growth factor receptor-bound protein 2 [K04364]
- 115177992: SEA/GATOR complex protein SEA4/MIOS [K20407]
- 115178632: ragulator complex protein LAMTOR2 [K20398]
- 115178760: RAC-gamma serine/threonine-protein kinase-like [K04456; EC 2.7.11.1]
- 115178772: son of sevenless [K03099]
- 115179315: frizzled-7-A-like [K02432]
- 115179743: frizzled-5 [K02375]
- 115179761: calcium binding protein 39 [K08272]
- 115179842: glycogen synthase kinase-3 beta-like isoform X1 [K03083; EC 2.7.11.26]
- 115180012: V-type H+-transporting ATPase subunit E [K02150]
- 115180444: protein Wnt-16-like [K01558]
- wnt7ba (115180496): protein Wnt-7b [K00572]
- 115180501: insulin-like growth factor 1 [K05459]
- 115180502: growth factor receptor-bound protein 10 [K20064]
- 115180643: ragulator complex protein LAMTOR4 [K20399]
- 115180644: V-type H+-transporting ATPase subunit F [K02151]
- 115181208: V-type H+-transporting ATPase subunit C [K02148]
- 115181837: frizzled-1-like [K02432]
- 115181935: protein kinase C beta type-like isoform X1 [K19662; EC 2.7.11.13]
- 115182107: STE20-related kinase adapter protein alpha-like [K17532]
- 115182202: frizzled-6 [K02376]
- 115182231: protein kinase C beta type isoform X1 [K19662; EC 2.7.11.13]
- 115182470: DEP domain-containing mTOR-interacting protein [K20402]
- 115182685: insulin-like growth factor 1 receptor [K05087; EC 2.7.10.1]
- 115183182: serine/threonine-protein kinase B-raf-like isoform X1 [K04365; EC 2.7.11.1]
- 115183708: serine/threonine-protein kinase B-raf-like isoform X1 [K04365; EC 2.7.11.1]
- 115184904: Ras homolog enriched in brain [K07208]
- 115185210: protein Wnt-4a [K00408]
- 115187313: serine/threonine-protein kinase Sgk1 [K13302; EC 2.7.11.1]
- 115187990: tumor necrosis factor receptor superfamily member 1A-like [K03158]
- 115188006: protein Wnt-4-like isoform X1 [K00408]
- 115188256: protein Wnt-5b [K00444]
- 115188450: proline-rich protein 5 [K20411]
- flcn (115188810): folliculin [K09594]
- 115188988: nucleoporin SEH1 [K14299]
- 115188993: nucleoporin SEH1 [K14299]
- sesn2 (115189372): sestrin 2 [K20394]
- 115189771: STE20-related kinase adapter protein beta-like [K17532]
- 115189962: protein Wnt-5b [K00444]
- 115190165: insulin [K04526]
- 115190905: DEP domain-containing mTOR-interacting protein [K20402]
- 115191758: RAC-alpha serine/threonine-protein kinase isoform X1 [K04456; EC 2.7.11.1]
- 115191963: ribosomal protein S6 kinase beta-2-like isoform X1 [K04688; EC 2.7.11.1]
- 115192082: small subunit ribosomal protein S6e [K02991]
- 115192138: mitogen-activated protein kinase 1-like [K04371; EC 2.7.11.24]
- 115192162: insulin receptor-like [K04527; EC 2.7.10.1]
- 115192204: phosphoinositide-3-kinase regulatory subunit alpha/beta/delta [K02649]
- tbc1d7 (115192283): TBC1 domain family member 7 [K20396]
- prkaa2 (115192416): 5'-AMP-activated protein kinase catalytic subunit alpha-2 isoform X1 [K07198; EC 2.7.11.31]
- 115192626: dual specificity mitogen-activated protein kinase kinase 2-like [K04369; EC 2.7.12.2]
- 115192675: protein Wnt-7b isoform X1 [K00572]
- map2k1 (115192967): dual specificity mitogen-activated protein kinase kinase 1 [K04368; EC 2.7.12.2]
- 115193565: translation initiation factor 4E [K03259]
- 115193596: protein Wnt-8b-like [K00714]
- 115193598: DNA-damage-inducible transcript 4 [K08270]
- 115193756: phosphatidylinositol-3,4,5-trisphosphate 3-phosphatase and dual-specificity protein phosphatase PTEN [K01110; EC 3.1.3.16, 3.1.3.48, 3.1.3.67]
- 115193839: V-type H+-transporting ATPase subunit B [K02147]
- 115194272: insulin receptor substrate 1 [K16172]
- 115194276: segment polarity protein dishevelled [K02353]
- 115194718: 4F2 cell-surface antigen heavy chain-like [K06519]
- 115195476: V-type H+-transporting ATPase subunit A [K02145; EC 7.1.2.2]
- rheb (115195564): Ras homolog enriched in brain [K07208]
- 115195788: phosphatidate phosphatase LPIN [K15728; EC 3.1.3.4]
- 115195862: E3 ubiquitin-protein ligase RNF152 [K15705; EC 2.3.2.27]
- 115195960: glycogen synthase kinase-3 beta-like isoform X1 [K03083; EC 2.7.11.26]
- 115196030: frizzled-7-A [K02432]
- cab39l (115196262): calcium binding protein 39 [K08272]
- 115196473: frizzled-5 [K02375]
- stradb (115196490): STE20-related kinase adapter protein beta-like [K17532]
- igf1ra (115196778): insulin-like growth factor 1 receptor [K05087; EC 2.7.10.1]
- slc7a5 (115196921): large neutral amino acids transporter small subunit 1-like [K13780]
- lrp5 (115196935): low density lipoprotein receptor-related protein 5/6 [K03068]
- wnt7bb (115196973): protein Wnt-7b-like isoform X1 [K00572]
- prr5l (115197201): proline-rich protein 5-like [K20411]
- 115197299: GTPase HRas [K02833]
- 115197360: GTPase KRas [K07827]
- 115197429: V-type H+-transporting ATPase subunit E [K02150]
- wnt2 (115197546): protein Wnt-2 [K00182]
- eif4e2rs1 (115197999): translation initiation factor 4E [K03259]
- 115198123: frizzled-2-like [K02235]
- 115198259: protein Wnt-9b-like [K01064]
- 115198274: insulin receptor substrate 1 [K16172]
- 115198278: segment polarity protein dishevelled [K02353]
- 115198639: protein Wnt-7b-like [K00572]
- 115198682: V-type H+-transporting ATPase subunit F [K02151]
- 115198683: ragulator complex protein LAMTOR4 [K20399]
- 115198728: 3-phosphoinositide-dependent protein kinase 1-like isoform X1 [K06276; EC 2.7.11.1]
- 115198810: protein Wnt-16-like [K01558]
- 115198922: nitrogen permease regulator 3 [K20406]
- 115198928: V-type H+-transporting ATPase subunit E [K02150]
- 115198940: insulin-like growth factor 1 [K05459]
- ulk1a (115200038): serine/threonine-protein kinase ULK1-like isoform X1 [K21357; EC 2.7.11.1]
- 115200042: frizzled-10 isoform X1 [K02842]
- clip1a (115200158): CAP-Gly domain-containing linker protein 1 isoform X1 [K10421]
- 115200186: eukaryotic translation initiation factor 4E binding protein 1 [K07205]
- ikbkb (115200286): inhibitor of nuclear factor kappa-B kinase subunit beta [K07209; EC 2.7.11.10]
- 115200500: cytosolic arginine sensor for mTORC1 subunit 1 [K23080]
- 115200671: mitogen-activated protein kinase 1-like [K04371; EC 2.7.11.24]
- 115200773: LOW QUALITY PROTEIN: telomere length regulation protein TEL2 homolog [K11137]
- 115200920: SEA/GATOR complex protein SEA2/WDR24 [K20408]
- 115200924: 3-phosphoinositide-dependent protein kinase 1-like [K06276; EC 2.7.11.1]
- 115201018: inhibitor of nuclear factor kappa-B kinase subunit alpha-like [K04467; EC 2.7.11.10]
- 115201053: proto-oncogene Wnt-3 isoform X1 [K00312]
- 115201167: phosphatidylinositol-3,4,5-trisphosphate 3-phosphatase and dual-specificity protein phosphatase PTEN [K01110; EC 3.1.3.16, 3.1.3.48, 3.1.3.67]
- mlst8 (115201358): target of rapamycin complex subunit LST8 [K08266]
- akt3a (115201509): RAC-gamma serine/threonine-protein kinase isoform X1 [K04456; EC 2.7.11.1]
- 115201621: ribosomal protein S6 kinase alpha-2 isoform X1 [K04373; EC 2.7.11.1]
- grb2b (115201822): growth factor receptor-bound protein 2 [K04364]
- 115202045: small subunit ribosomal protein S6e [K02991]
- 115202102: ribosomal protein S6 kinase beta-2-like isoform X1 [K04688; EC 2.7.11.1]
- eif4e1b (115202775): translation initiation factor 4E [K03259]
- 115203079: proline-rich AKT1 substrate 1 [K16184]
- 115203598: large neutral amino acids transporter small subunit 1-like isoform X1 [K13780]
- 115203659: insulin-like growth factor 1 receptor isoform X1 [K05087; EC 2.7.10.1]
- wdr59 (115203661): GATOR complex protein WDR59 [K20409]
- 115203857: 5'-AMP-activated protein kinase catalytic subunit alpha-1-like [K07198; EC 2.7.11.31]
- 115203868: STE20-related kinase adapter protein alpha-like isoform X1 [K08271]
- atp6v1b2 (115203920): V-type H+-transporting ATPase subunit B [K02147]
- atp6v1g1 (115203955): V-type H+-transporting ATPase subunit G [K02152]
- 115203963: phosphoinositide-3-kinase regulatory subunit alpha/beta/delta [K02649]
- 115204015: serine/threonine-protein kinase ULK1-like isoform X1 [K21357; EC 2.7.11.1]
- 115204136: tuberous sclerosis 1 [K07206]
- 115204257: 4F2 cell-surface antigen heavy chain-like [K06519]
- 115204387: ribosomal protein S6 kinase alpha-3-like isoform X1 [K04373; EC 2.7.11.1]
- 115204399: V-type H+-transporting ATPase subunit A [K02145; EC 7.1.2.2]
- 115204542: RAC-beta serine/threonine-protein kinase-like isoform X1 [K04456; EC 2.7.11.1]
- 115205322: protein kinase C alpha type-like isoform X1 [K02677; EC 2.7.11.13]
- cab39l1 (115205550): calcium binding protein 39 [K08272]
- irs1 (115205827): insulin receptor substrate 1 isoform X1 [K16172]
- 115205843: segment polarity protein dishevelled [K02353]
- 115206151: frizzled-9-like [K02842]
- 115206403: ribosomal protein S6 kinase beta-1-like isoform X1 [K04688; EC 2.7.11.1]
- 115206463: serine/threonine-protein kinase ULK2-like isoform X1 [K08269; EC 2.7.11.1]
- 115206538: phosphatidylinositol-4,5-bisphosphate 3-kinase catalytic subunit alpha/beta/delta [K00922; EC 2.7.1.153]
- 115206541: calcium binding protein 39 [K08272]
- 115206563: RAC-beta serine/threonine-protein kinase [K04456; EC 2.7.11.1]
- fzd4 (115206582): frizzled-4 [K02354]
- 115206591: ragulator complex protein LAMTOR1 [K20397]
- 115207437: protein Wnt-2b-A-like [K00182]
- 115207491: nitrogen permease regulator 2 [K20405]
- 115207704: GTPase KRas [K07827]
- 115207837: Ras homolog enriched in brain [K07208]
- 115208179: Ras homolog gene family, member A [K04513]
- 115208294: phosphatidate phosphatase LPIN [K15728; EC 3.1.3.4]
- 115208311: translation initiation factor 4B [K03258]
- sos1 (115208487): son of sevenless homolog 1 isoform X1 [K03099]
- 115208587: RAC-gamma serine/threonine-protein kinase-like [K04456; EC 2.7.11.1]
- 115208609: protein kinase C alpha type isoform X1 [K02677; EC 2.7.11.13]
- rptor (115208651): regulatory-associated protein of mTOR isoform X1 [K07204]

## Compounds on the reference map, across all species
AMP; L-Arginine; L-Leucine; Phosphatidylinositol-3,4,5-trisphosphate

## Related pathways
- Glycerolipid metabolism; MAPK signaling pathway; Autophagy - animal; Regulation of actin cytoskeleton; Insulin signaling pathway
